Clusters of the STRING functional association network
Organism: Bacillus cytotoxicus NVH 391-98
Each line gives the genes, then the name.

ABS20809.1, ABS20810.1, ABS20811.1, ABS20812.1, ABS20813.1 -> ABC-2 transporter-like, and Peroxiredoxin, AhpC-type
ABS21408.1, ABS21656.1, ABS21657.1, ABS22977.1, ABS22978.1, ABS22979.1 -> Mixed, incl. Nitroreductase family, and DUF218 domain
ABS20519.1, ABS20694.1, ABS20696.1, ABS20697.1, ABS20846.1, ABS20867.1, ABS20898.1, ABS20899.1, ABS21031.1, ABS21032.1, ABS21083.1, ABS21084.1, ABS21132.1, ABS21133.1, yhaM, ABS21251.1, ABS21305.1, ABS21356.1, ABS21382.1, ABS21742.1, ABS21863.1, ABS22019.1, ABS22020.1, ABS22079.1, ABS22080.1, ABS22081.1, ABS22134.1, ABS22136.1, ABS22150.1, ABS22265.1, ABS22405.1, ABS22578.1, ABS22579.1, ABS22651.1, ABS22686.1, ABS23516.1, ABS23526.1, ABS23541.1, ABS23731.1, ABS23845.1, ABS23857.1 -> Mixed, incl. ABC transporter transmembrane region, and Ketone catabolic process
ABS20519.1, ABS20694.1, ABS20696.1, ABS20697.1, ABS20846.1, ABS20867.1, ABS20898.1, ABS20899.1, ABS21031.1, ABS21032.1, ABS21083.1, ABS21084.1, ABS21132.1, ABS21133.1, yhaM, ABS21305.1, ABS21382.1, ABS21863.1, ABS22079.1, ABS22080.1, ABS22081.1, ABS22136.1, ABS22578.1, ABS22579.1, ABS22651.1, ABS22686.1, ABS23516.1, ABS23526.1, ABS23541.1, ABS23731.1, ABS23845.1, ABS23857.1 -> Mixed, incl. ABC transporter transmembrane region, and Uncharacterised conserved protein UCP035040, CBS-type
ABS20846.1, ABS20898.1, ABS20899.1, ABS21031.1, ABS21032.1, ABS21083.1, ABS21084.1, ABS21305.1, ABS22079.1, ABS22080.1, ABS22081.1, ABS22578.1, ABS22579.1, ABS23516.1, ABS23731.1, ABS23845.1 -> Mixed, incl. ABC transporter transmembrane region, and STAS domain
ABS20846.1, ABS21084.1, ABS21305.1, ABS23731.1, ABS23845.1 -> Mixed, incl. Protein alkylation, and Phosphoprotein phosphatase activity
ABS21031.1, ABS21032.1, ABS22578.1, ABS22579.1, ABS23516.1 -> Mtb iron assimilation by chelation
ABS20519.1, ABS20694.1, ABS20696.1, ABS20697.1, ABS20867.1, ABS21132.1, ABS21133.1, yhaM, ABS21382.1, ABS21863.1, ABS22136.1, ABS22651.1, ABS22686.1, ABS23526.1, ABS23541.1, ABS23857.1 -> Mostly uncharacterized, incl. Uncharacterised conserved protein UCP035040, CBS-type, and AAA domain
ABS20519.1, ABS20694.1, ABS20867.1, ABS21863.1, ABS22136.1, ABS22651.1, ABS22686.1, ABS23526.1, ABS23541.1, ABS23857.1 -> Mixed, incl. EcsC protein, and Helix-turn-helix domain
secA, tatA, tatC, secY-2, ffh, ABS22734.1, ftsY, secD, yidC, ABS23872.1, secA-2, yidC-2 -> Bacterial secretion system
ABS20519.1, ABS22136.1, ABS23526.1, ABS23541.1, ABS23857.1 -> Mixed, incl. EcsC protein, and DNA-binding HTH domain, TetR-type, conserved site
secA, secY-2, secD, yidC, ABS23872.1, secA-2, yidC-2 -> Protein transport
ABS21356.1, ABS22134.1, ABS22150.1, ABS22265.1, ABS22405.1 -> Mixed, incl. Methylglyoxal catabolic process, and Alpha/beta hydrolase family
ABS20391.1, ABS20565.1, ABS20819.1, ABS21090.1, ABS21319.1, ABS21329.1, sspH2, ABS21791.1, ABS22010.1, ABS22064.1, ABS22206.1, ABS22207.1, ABS22208.1, ABS22442.1, ABS22527.1, ABS22528.1, ABS22805.1, ABS22932.1, ABS22933.1, ABS23008.1, ABS23009.1, ABS23010.1, ABS23011.1, ABS23355.1, ABS23601.1, ABS23725.1, ABS23805.1, ABS23848.1, ABS23931.1, ABS23932.1, ABS23933.1, ABS23941.1, ABS24167.1, ABS24168.1, ABS24169.1, ABS24170.1 -> Mixed, incl. Phosphoprotein phosphatase activity, and RapG/RapK inhibitor
ABS20391.1, ABS20565.1, ABS21090.1, ABS21319.1, ABS21329.1, sspH2, ABS21791.1, ABS22010.1, ABS22064.1, ABS22206.1, ABS22207.1, ABS22208.1, ABS22442.1, ABS22805.1, ABS22932.1, ABS22933.1, ABS23008.1, ABS23009.1, ABS23010.1, ABS23011.1, ABS23355.1, ABS23601.1, ABS23725.1, ABS23805.1, ABS23848.1, ABS23931.1, ABS23932.1, ABS23933.1, ABS23941.1 -> Mixed, incl. Phosphoprotein phosphatase activity, and Sugar transport protein
ABS20391.1, ABS20565.1, ABS21090.1, ABS21319.1, ABS21329.1, sspH2, ABS22010.1, ABS22442.1, ABS23008.1, ABS23009.1, ABS23010.1, ABS23011.1, ABS23355.1, ABS23601.1, ABS23725.1, ABS23805.1, ABS23941.1 -> Mixed, incl. Sugar transport protein, and ABC-2 family transporter protein
ABS20565.1, ABS21090.1, ABS21319.1, ABS22010.1, ABS23008.1, ABS23009.1, ABS23010.1, ABS23011.1, ABS23355.1, ABS23601.1, ABS23805.1, ABS23941.1 -> Mixed, incl. Sugar transport protein, and ABC-2 family transporter protein
ABS20565.1, ABS21319.1, ABS22010.1, ABS23355.1, ABS23601.1 -> Sugar transport protein, and Tetratricopeptide repeats
ABS20391.1, ABS21329.1, sspH2, ABS22442.1, ABS23725.1 -> Mixed, incl. Anti-repressor SinI, and Small acid-soluble spore protein, SspH
ABS21791.1, ABS22064.1, ABS22932.1, ABS22933.1, ABS23848.1 -> Mixed, incl. YkyA-like superfamily, and Protein of unknown function DUF2512
ABS20517.1, ABS20747.1, ABS20764.1, ABS20796.1, ABS20806.1, ABS20815.1, ABS20982.1, ABS20983.1, bdbC, ABS20985.1, ABS21039.1, hpr, ABS21247.1, ABS21394.1, ABS21397.1, resA, ABS21520.1, ABS21521.1, ABS21522.1, ABS21523.1, ABS21524.1, ABS21552.1, ABS21553.1, ABS21567.1, ABS21568.1, ABS21569.1, ABS21570.1, ABS21597.1, ABS21598.1, ABS21646.1, ABS21959.1, ABS22561.1, ABS22635.1, ABS22875.1, ABS22876.1, ctaA, ABS22886.1, ABS22891.1, ABS22991.1, ABS23020.1, ABS23095.1, ABS23203.1, ABS23245.1, ABS23511.1, ABS23552.1, ABS23553.1, ABS23554.1, ABS23713.1, ABS23737.1, ABS23738.1, ABS23739.1, ABS23740.1, ABS23741.1, ABS23751.1, ABS23752.1, ABS24045.1, ABS24089.1 -> Mostly uncharacterized, incl. Electron transport chain, and Oxidoreductase activity, acting on a sulfur group of donors
ABS20517.1, ABS20747.1, ABS20764.1, ABS20796.1, ABS20806.1, ABS20815.1, ABS20982.1, ABS20983.1, bdbC, ABS20985.1, ABS21039.1, hpr, ABS21247.1, ABS21394.1, ABS21397.1, resA, ABS21520.1, ABS21521.1, ABS21522.1, ABS21523.1, ABS21524.1, ABS21552.1, ABS21553.1, ABS21567.1, ABS21568.1, ABS21569.1, ABS21570.1, ABS21597.1, ABS21598.1, ABS21646.1, ABS21959.1, ABS22561.1, ABS22635.1, ABS22875.1, ABS22876.1, ctaA, ABS22886.1, ABS22891.1, ABS22991.1, ABS23020.1, ABS23095.1, ABS23203.1, ABS23245.1, ABS23511.1, ABS23552.1, ABS23553.1, ABS23554.1, ABS23713.1, ABS23751.1, ABS23752.1, ABS24045.1, ABS24089.1 -> Mostly uncharacterized, incl. Oxidoreductase activity, acting on a sulfur group of donors, and Acetoin catabolic process
ABS20517.1, ABS20815.1, ABS20982.1, ABS20983.1, bdbC, ABS20985.1, resA, ABS21520.1, ABS21521.1, ABS21522.1, ABS21523.1, ABS21524.1, ABS21552.1, ABS21553.1, ABS21567.1, ABS21568.1, ABS21569.1, ABS21570.1, ABS21959.1, ABS22561.1, ABS22635.1, ABS22875.1, ABS22876.1, ctaA, ABS22891.1, ABS23020.1, ABS23095.1, ABS23203.1, ABS23245.1, ABS23552.1, ABS23553.1, ABS23554.1, ABS23713.1 -> Mostly uncharacterized, incl. Acetoin catabolic process, and Cytochrome complex assembly
ABS20517.1, ABS20815.1, resA, ABS21520.1, ABS21521.1, ABS21522.1, ABS21523.1, ABS21524.1, ABS21552.1, ABS21553.1, ABS21567.1, ABS21568.1, ABS21569.1, ABS21570.1, ABS22561.1, ABS22875.1, ABS22876.1, ABS22891.1, ABS23020.1, ABS23095.1, ABS23203.1, ABS23245.1, ABS23552.1, ABS23553.1, ABS23554.1, ABS23713.1 -> Mixed, incl. Acetoin catabolic process, and Cytochrome complex assembly
ABS20517.1, ABS20815.1, ABS21552.1, ABS21553.1, ABS21567.1, ABS21568.1, ABS21569.1, ABS21570.1, ABS22561.1, ABS22875.1, ABS22876.1, ABS22891.1, ABS23020.1, ABS23095.1, ABS23203.1, ABS23245.1, ABS23552.1, ABS23553.1, ABS23554.1, ABS23713.1 -> Mixed, incl. Acetoin catabolic process, and YugN-like family
ABS20517.1, ABS20815.1, ABS21567.1, ABS21568.1, ABS21569.1, ABS21570.1, ABS22561.1, ABS22875.1, ABS22876.1, ABS22891.1, ABS23020.1, ABS23095.1, ABS23203.1, ABS23245.1 -> Mixed, incl. Cytochrome b/b6-like domain superfamily, and YugN-like family
ABS20517.1, ABS20815.1, ABS22875.1, ABS23095.1, ABS23203.1 -> Mixed, incl. YugN-like family, and Positive regulation of sporulation
ABS21567.1, ABS21568.1, ABS21569.1, ABS21570.1, ABS23245.1 -> Cytochrome b/b6-like domain superfamily, and Cytochrome c, Bacillus subtilis c550-related
resA, ABS21520.1, ABS21521.1, ABS21522.1, ABS21523.1 -> Cytochrome complex assembly, and PAS domain
ABS20747.1, ABS20764.1, ABS20796.1, ABS20806.1, ABS21039.1, hpr, ABS21247.1, ABS21394.1, ABS21397.1, ABS21646.1, ABS22886.1, ABS22991.1, ABS23511.1, ABS23751.1, ABS23752.1, ABS24045.1, ABS24089.1 -> Mostly uncharacterized, incl. Protein of unknown function DUF1450, and Zinc-finger
ABS20747.1, hpr, ABS21247.1, ABS21394.1, ABS21397.1, ABS21646.1, ABS22886.1, ABS22991.1, ABS23511.1, ABS23752.1, ABS24045.1, ABS24089.1 -> Mostly uncharacterized, incl. Zinc-finger, and TTHA0068-like superfamily
hpr, ABS21247.1, ABS22886.1, ABS23511.1, ABS24045.1 -> Mixed, incl. Molybdopterin cofactor binding, and Transcriptional regulator MarR-type, conserved site
ABS20764.1, ABS20796.1, ABS20806.1, ABS21039.1, ABS23751.1 -> Mixed, incl. Protein of unknown function DUF445, and Protein of unknown function DUF1450
rpoC, ABS20472.1, rpoA, ABS20541.1, ABS21099.1, dinG, ABS21622.1, ABS21743.1, ABS22116.1, rpoZ, sigA -> Mixed, incl. RNA polymerase, and ATP-dependent helicase, C-terminal
ABS23737.1, ABS23738.1, ABS23739.1, ABS23740.1, ABS23741.1 -> Mixed, incl. TTHA0068-like superfamily, and 3D domain
ABS21205.1, ABS21539.1, ABS21927.1, ABS22444.1, ABS22445.1, ABS22446.1, bshC, ABS23083.1, ABS23559.1, ABS23560.1, ABS23561.1, ABS23786.1 -> Mixed, incl. Disulphide isomerase, and Glycoside metabolic process
ABS21539.1, ABS21927.1, bshC, ABS23083.1, ABS23559.1, ABS23560.1, ABS23561.1 -> Mixed, incl. Disulphide isomerase, and Peptidase M29
ABS21205.1, ABS22444.1, ABS22445.1, ABS22446.1, ABS23786.1 -> Glycoside metabolic process, and Ribonuclease M5 activity
rpoC, rpoA, ABS21099.1, dinG, rpoZ -> RNA polymerase, and Helicase/UvrB, N-terminal
ABS20885.1, ABS20886.1, ABS21131.1, ABS21150.1, ABS21155.1, ABS21158.1, ABS21276.1, ABS21277.1, ABS21278.1, ABS21279.1, ABS22200.1, ABS22868.1, ABS22931.1, ABS22963.1, ABS23581.1, ABS23650.1, ABS23670.1 -> Mixed, incl. Regulation of signaling, and Glucosamine 6-phosphate N-acetyltransferase
